Transport, Outer Membrane in Desulfobacter curvatus DSM 3379
Subsystem of EMBL GEMs Desulfobacter curvatus DSM 3379, a genome-scale metabolic model of Desulfobacter curvatus DSM 3379. It holds 16 reactions and 13 genes.
The model file names no subsystems; reactions are grouped by the subsystem or pathway that their identifiers have in BiGG, VMH, KEGG or MetaCyc, so a group may be only a fragment of its pathway.

1. 3-methylbutanoic acid transport via diffusion (extracellular to periplasm)
   3-Methylbutanoic acid [extracellular space] ⇌ 3-Methylbutanoic acid [periplasm]
   Genes: WP_020585338.1

2. 4-Hydroxybenzoate transport (extracellular)
   4-Hydroxybenzoate [extracellular space] ⇌ 4-Hydroxybenzoate [periplasm]
   Genes: WP_020585338.1

3. Butanol transport via diffusion (extracellular to periplasm)
   Butanol [extracellular space] ⇌ Butanol [periplasm]
   Genes: WP_020585338.1

4. Fe-enterobactin transport via ton system (extracellular)
   Fe-enterobactin [extracellular space] + H+ [periplasm] → H+ [cytosol] + Fe-enterobactin [periplasm]
   Genes: WP_020585785.1 and WP_020589193.1 and WP_020589194.1

5. Guanine transport via diffusion (extracellular to periplasm)
   Guanine [extracellular space] ⇌ Guanine [periplasm]
   Genes: WP_020585338.1

6. 4-hydroxyphenylacetate transport via diffusion (extracellular to periplasm)
   4-Hydroxyphenylacetate [extracellular space] ⇌ 4-Hydroxyphenylacetate [periplasm]

7. Isobutyrate transport via diffusion (extracellular to periplasm)
   Isobutyrate [extracellular space] ⇌ Isobutyrate [periplasm]
   Genes: WP_020585338.1

8. KDO(2)-lipid IV A transport via vector (periplasm to extracellular)
   KDO(2)-lipid IV(A) [periplasm] → KDO(2)-lipid IV(A) [extracellular space]

9. Oxalate:Formate antiporter (extracellular to periplasm)
   Oxalate [extracellular space] ⇌ Oxalate [periplasm]
   Genes: WP_020585338.1

10. Propanol transport via diffusion (extracellular to periplasm)
   1-Propanol [extracellular space] ⇌ 1-Propanol [periplasm]
   Genes: WP_020585338.1

11. Salmochelin S4 Fe III transport via ton system extracellular
   H+ [periplasm] + Salmochelin-S4-Fe-III [extracellular space] → H+ [cytosol] + Salmochelin-S4-Fe-III [periplasm]
   Genes: (WP_020585579.1 and WP_020586196.1 and WP_020587240.1 and WP_020589193.1) or (WP_020585579.1 and WP_020587240.1 and WP_020587242.1 and WP_020589193.1) or (WP_020585579.1 and WP_020587240.1 and WP_020589193.1 and WP_020589607.1) or (WP_020585579.1 and WP_020587242.1 and WP_020589193.1 and WP_020589194.1) or (WP_020586196.1 and WP_020587240.1 and WP_020588047.1 and WP_020589193.1) or (WP_020587240.1 and WP_020588047.1 and WP_020589193.1 and WP_020589607.1)

12. Toluene  outer membrane porin transport
   Toluene [extracellular space] ⇌ Toluene [periplasm]
   Genes: WP_020585338.1

13. Novobiocin transport via diffusion (extracellular to periplasm)
   Novobiocin [extracellular space] ⇌ Novobiocin [periplasm]
   Genes: none (spontaneous)

14. Novobiocin transport via TolC system
   H+ [periplasm] + Novobiocin [periplasm] → H+ [cytosol] + Novobiocin [extracellular space]
   Genes: WP_020585263.1 and WP_020589382.1 and WP_020589804.1

15. Rifampin transport via diffusion (extracellular to periplasm)
   Rifampin [extracellular space] ⇌ Rifampin [periplasm]
   Genes: none (spontaneous)

16. Rifampin transport via TolC system
   H+ [periplasm] + Rifampin [periplasm] → H+ [cytosol] + Rifampin [extracellular space]
   Genes: WP_020585263.1 and WP_020589382.1 and WP_020589804.1